Organism: Aureimonas jatrophae. Proteins placed by automatic annotation (unreviewed entries).

Other members. Genes: SAMN05192530_11143 (A0A1H0LSV1)

Pathway: purine nucleoside salvage (purine metabolism) in Aureimonas jatrophae.
